Glycerol degradation via glycerol kinase pathway in Gluconacetobacter asukensis

Class: Polyol metabolism. Proteins placed by automatic annotation (unreviewed entries).

Sub-pathway: sn-glycerol 3-phosphate from glycerol
Step 1 of 1: glycerol kinase (EC 2.7.1.30). Genes: glpK (HLH35_07855, A0A7W4IZR4)
  glycerol + ATP = sn-glycerol 3-phosphate + ADP + H(+) [RHEA:21644]
